Mitsuaria_sp__H24L5A_SEED_model (LuisSoares/MMinte): Riboflavin metabolism
Organism: Mitsuaria sp. H24L5A
8 reactions and 7 genes.
The model file names no subsystems; reactions are grouped by the subsystem or pathway that their identifiers have in BiGG, VMH, KEGG or MetaCyc, so a group may be only a fragment of its pathway.

1. D ribulose 5 phosphate formate lyase L 3 4 dihydroxybutan 2 one 4 phosphate forming (rxn05040_c0), EC 4.1.99.12
   D-Ribulose5-phosphate → Formate + H+ + 3-4-dihydroxy-2-butanone4-phosphate  (cytosol_0)
   Genes: (fig|557855.3.peg.5252 or fig|557855.3.peg.376) and (fig|557855.3.peg.5252 or fig|557855.3.peg.376)

2. 5 amino 6 D ribitylaminouracil butanedionetransferase (rxn03080_c0), EC 2.5.1.78
   4--1-D-Ribitylamino-5-aminouracil + 3-4-dihydroxy-2-butanone4-phosphate ⇌ 2 H2O + Phosphate + H+ + 6-7-Dimethyl-8--1-D-ribityllumazine  (cytosol_0)
   Genes: fig|557855.3.peg.377

3. 6 7 Dimethyl 8 1 D ribityllumazine 6 7 dimethyl 8 1 D ribityllumazine 2 3 butanediyltransferase (rxn00048_c0), EC 2.5.1.9
   H+ + 2 6-7-Dimethyl-8--1-D-ribityllumazine → Riboflavin + 4--1-D-Ribitylamino-5-aminouracil  (cytosol_0)
   Genes: fig|557855.3.peg.601

4. ATP:riboflavin 5'-phosphotransferase (rxn00392_c0), EC 2.7.1.26
   ATP + Riboflavin ⇌ ADP + FMN + H+  (cytosol_0)
   Genes: fig|557855.3.peg.1695 and fig|557855.3.peg.1695

5. ATP:FMN adenylyltransferase (rxn00122_c0), EC 2.7.7.2
   ATP + FMN → PPi + FAD  (cytosol_0)
   Genes: fig|557855.3.peg.1695 and fig|557855.3.peg.1695

6. GTP 7 8 8 9 dihydrolase diphosphate forming (rxn00300_c0), EC 3.5.4.25
   3 H2O + GTP → PPi + Formate + 3 H+ + 2,5-Diamino-6-(5'-phosphoribosylamino)-4-pyrimidineone  (cytosol_0)
   Genes: fig|557855.3.peg.5252 or fig|557855.3.peg.376

7. 2 5 Diamino 6 hydroxy 4 5 phosphoribosylamino pyrimidine 2 aminohydrolase (rxn02475_c0), EC 3.5.4.26
   H2O + H+ + 2,5-Diamino-6-(5'-phosphoribosylamino)-4-pyrimidineone → NH3 + 5-Amino-6--5-phosphoribosylaminouracil  (cytosol_0)
   Genes: (fig|557855.3.peg.375 and fig|557855.3.peg.375) or fig|557855.3.peg.2015

8. 5-amino-6-(5-phosphoribitylamino)uracil:NADP+ 1'-oxidoreductase (rxn02474_c0), EC 1.1.1.193
   NADP + 5-Amino-6--5-phosphoribitylaminouracil ⇌ NADPH + H+ + 5-Amino-6--5-phosphoribosylaminouracil  (cytosol_0)
   Genes: fig|557855.3.peg.375 or fig|557855.3.peg.375